Chlorocyclohexane and chlorobenzene degradation in Senegalia massiliensis
Subsystem of 1720316.4 (emmamglass/ProbioticsAndWomensHealth), a genome-scale metabolic model of Senegalia massiliensis. It holds 3 reactions and 3 genes.
The model file names no subsystems; reactions are grouped by the subsystem or pathway that their identifiers have in BiGG, VMH, KEGG or MetaCyc, so a group may be only a fragment of its pathway.
Gene identifiers with a prefix, such as pdx:Psed_0821, appear to be sequence matches in KEGG and can belong to other species.

1. rxn03691 (rxn03691_c), EC 5.5.1.1
   3-Chloro-cis,cis-muconate + H+ ⇌ Protoanemonin + Cl- + CO2  (cytosol)
   Genes: pdx:Psed_0821

2. Chloroacetic acid halidohydrolase (rxn03599_c), EC 3.8.1.2, 3.8.1.3
   H2O + Chloroacetic acid ⇌ H+ + Cl- + Glycolate  (cytosol)
   Genes: cbl:CLK_0467

3. rxn03706 (rxn03706_c), EC 1.13.11.2
   4-Chlorocatechol + O2 → 5-Chloro-2-hydroxymuconic semialdehyde + H+  (cytosol)
   Genes: prd:F7984_16925